Protein export - Conexivisphaera calida
KEGG pathway ccai03060
Organism: Conexivisphaera calida (Prokaryotes > Archaea > Nitrososphaerota > Conexivisphaera)
Projected from a reference pathway through KEGG orthologs, so not all of it need apply to this organism.
Class: Genetic Information Processing > Folding, sorting and degradation

The protein export is the active transport of proteins from the cytoplasm to the exterior of the cell, or to the periplasmic compartment in Gram-negative bacteria. The sec dependent pathway is the general protein export system that transports newly synthesized proteins into or across the cell membrane. The translocation channel is formed from a conserved trimeric membrane protein complex, called the Sec61/SecY complex. The twin-arginine translocation (Tat) pathway is another protein transport system that transports folded proteins in bacteria, archaea, and chloroplasts. Many Tat systems comprise three functionally different membrane proteins, TatA, TatB, and TatC, but TatA and TatE seem to have overlapping functions, with TatA having by far the more important role.

Genes
- NAS2_0329: Preprotein translocase secY subunit [K03076]
- NAS2_1479: Signal recognition particle, subunit Ffh SRP54 [K03106; EC 3.6.5.4]
- NAS2_1589: Signal recognition particle receptor protein FtsY [K03110]
- NAS2_1586: hypothetical protein [K07342]
- NAS2_0144: hypothetical protein [K03105]
- NAS2_0076: Twin-arginine translocation protein TatA [K03116]
- NAS2_0868: Twin-arginine translocation protein TatA [K03116]
- NAS2_1539: Twin-arginine translocation protein TatA [K03116]
- NAS2_1537: Twin-arginine translocation protein TatC [K03118]
- NAS2_1527: Signal peptidase I [K13280; EC 3.4.21.89]
